# Peaxi162Scf00099g00127 targets

Organism: Petunia axillaris
Source: PlantRegMap
Method: promoter scan with the factor's binding motif, no further support

Genes with the motif in their promoter (265):
Peaxi162Scf00212t00081, Peaxi162Scf00658g00085, Peaxi162Scf00207g01212, Peaxi162Scf00002g01221, Peaxi162Scf00809g00213, Peaxi162Scf00102g01644, Peaxi162Scf00304g00829, Peaxi162Scf00756g00431, Peaxi162Scf01972g00020, Peaxi162Scf00207g01546, Peaxi162Scf00024g01424, Peaxi162Scf00128g00138, Peaxi162Scf00498g00436, Peaxi162Scf00197g00047, Peaxi162Scf00110g00104, Peaxi162Scf00443g00058, Peaxi162Scf00253g01125, Peaxi162Scf00126g10015, Peaxi162Scf00332g00435, Peaxi162Scf00015g01033, Peaxi162Scf00585g00514, Peaxi162Scf00309g00510, Peaxi162Scf00034g01613, Peaxi162Scf00329g00316, Peaxi162Scf00111g00145,
Peaxi162Scf00013g03327, Peaxi162Scf00011g00940, Peaxi162Scf00596g00083, Peaxi162Scf01021g00005, Peaxi162Scf00038g02668, Peaxi162Scf00732g00337, Peaxi162Scf00177g00065, Peaxi162Scf01442g00009, Peaxi162Scf00038g02520, Peaxi162Scf00661g00042, Peaxi162Scf00324g00113, Peaxi162Scf00732g00037, Peaxi162Scf00944g00156, Peaxi162Scf00724g00210, Peaxi162Scf00327g00081, Peaxi162Scf00404g00814, Peaxi162Scf00405g01512, Peaxi162Scf00548g00018, Peaxi162Scf00311g00131, Peaxi162Scf00013g01231, Peaxi162Scf00475g00061, Peaxi162Scf00652g10013, Peaxi162Scf00101g00031, Peaxi162Scf00229g00096, Peaxi162Scf00625g00031,
Peaxi162Scf00362g01117, Peaxi162Scf00108g00616, Peaxi162Scf00016g00183, Peaxi162Scf00024g02110, Peaxi162Scf01160g00001, Peaxi162Scf00108g00186, Peaxi162Scf00075g01415, Peaxi162Scf00273g00019, Peaxi162Scf00447t00031, Peaxi162Scf00231g00328, Peaxi162Scf00705g00017, Peaxi162Scf00338g00423, Peaxi162Scf00434g00743, Peaxi162Scf00947g00116, Peaxi162Scf00641g00318, Peaxi162Scf00901g00321, Peaxi162Scf00207g01353, Peaxi162Scf00007g00831, Peaxi162Scf01588g00002, Peaxi162Scf00801t00052, Peaxi162Scf00304g00108, Peaxi162Scf00330g01217, Peaxi162Scf00479g00114, Peaxi162Scf00024g00066, Peaxi162Scf01312g00009,
Peaxi162Scf00050g02225, Peaxi162Scf01160g00021, Peaxi162Scf00071g00831, Peaxi162Scf01198g00213, Peaxi162Scf00013g00033, Peaxi162Scf00494g00088, Peaxi162Scf00968g00312, Peaxi162Scf00148g00142, Peaxi162Scf00248g00031, Peaxi162Scf00149g00039, Peaxi162Scf00016g01356, Peaxi162Scf01479g00012, Peaxi162Scf00406g00114, Peaxi162Scf00845g00005, Peaxi162Scf00404g00036, Peaxi162Scf00107g01625, Peaxi162Scf00057g02526, Peaxi162Scf00198g00516, Peaxi162Scf00753g00119, Peaxi162Scf00017g03133, Peaxi162Scf00797g00611, Peaxi162Scf00068g00152, Peaxi162Scf00372g01313, Peaxi162Scf00129g01663, Peaxi162Scf00037g01225,
Peaxi162Scf00003g00149, Peaxi162Scf00190g00910, Peaxi162Scf00013g03019, Peaxi162Scf00274g00846, Peaxi162Scf00475g00114, Peaxi162Scf00755g00415, Peaxi162Scf00048g00195, Peaxi162Scf00827g00011, Peaxi162Scf00024g00218, Peaxi162Scf00058g01717, Peaxi162Scf01058g00113, Peaxi162Scf00751g00317, Peaxi162Scf00347g00417, Peaxi162Scf00740g00427, Peaxi162Scf01415g00029, Peaxi162Scf00304g00137, Peaxi162Scf00589g00214, Peaxi162Scf00194g00103, Peaxi162Scf00146g00013, Peaxi162Scf00088g00035, Peaxi162Scf00152g01224, Peaxi162Scf00110g00122, Peaxi162Scf00152g01526, Peaxi162Scf00058g00033, Peaxi162Scf00003g04351,
Peaxi162Scf00050g00431, Peaxi162Scf00064g01521, Peaxi162Scf00244g00018, Peaxi162Scf00523g00528, Peaxi162Scf00460g00032, Peaxi162Scf00384g00211, Peaxi162Scf00140g01221, Peaxi162Scf00089g00166, Peaxi162Scf00227g00213, Peaxi162Scf00439g00055, Peaxi162Scf00229g01513, Peaxi162Scf00479g01010, Peaxi162Scf00945g00013, Peaxi162Scf00076g00227, Peaxi162Scf00262g01018, Peaxi162Scf00062g00013, Peaxi162Scf00089g00228, Peaxi162Scf00544g00016, Peaxi162Scf00057g01112, Peaxi162Scf00446g00029, Peaxi162Scf00334g00421, Peaxi162Scf00071g00158, Peaxi162Scf00017g02214, Peaxi162Scf01035g00217, Peaxi162Scf00332g00530,
Peaxi162Scf00686g00043, Peaxi162Scf00305g01117, Peaxi162Scf00080g00521, Peaxi162Scf00661g00421, Peaxi162Scf00042g02520, Peaxi162Scf00416g00418, Peaxi162Scf00222g00240, Peaxi162Scf00390g00135, Peaxi162Scf00595g00426, Peaxi162Scf00338g00424, Peaxi162Scf00038g02225, Peaxi162Scf00461g01111, Peaxi162Scf00079g02014, Peaxi162Scf00237g00182, Peaxi162Scf00370g00117, Peaxi162Scf00160g00030, Peaxi162Scf00021g01412, Peaxi162Scf00883g00081, Peaxi162Scf01090g10011, Peaxi162Scf00753g00063, Peaxi162Scf00062g00133, Peaxi162Scf00012g00008, Peaxi162Scf00034g00087, Peaxi162Scf00007g01118, Peaxi162Scf00736g00425,
Peaxi162Scf00062g00117, Peaxi162Scf00006g01613, Peaxi162Scf00213g00939, Peaxi162Scf00163g00104, Peaxi162Scf00668g00438, Peaxi162Scf01221g00043, Peaxi162Scf00118g00217, Peaxi162Scf00406g01118, Peaxi162Scf00228g00731, Peaxi162Scf00383g00103, Peaxi162Scf00618g00222, Peaxi162Scf00071g00838, Peaxi162Scf00787g00026, Peaxi162Scf00048g00055, Peaxi162Scf00045g00177, Peaxi162Scf00310g00083, Peaxi162Scf00171g00131, Peaxi162Scf01081g00015, Peaxi162Scf00263g00002, Peaxi162Scf00348g00058, Peaxi162Scf00767g00210, Peaxi162Scf00738g00121, Peaxi162Scf00517g00032, Peaxi162Scf00790g00004, Peaxi162Scf00188g00537,
Peaxi162Scf01260g00014, Peaxi162Scf00820g00019, Peaxi162Scf00075g00061, Peaxi162Scf00035g00262, Peaxi162Scf00618g00630, Peaxi162Scf00745g00861, Peaxi162Scf00560g00120, Peaxi162Scf00324g00534, Peaxi162Scf00208g00028, Peaxi162Scf00058g00223, Peaxi162Scf00880g00319, Peaxi162Scf00149g01015, Peaxi162Scf00919g00027, Peaxi162Scf00413g00815, Peaxi162Scf00017g00219, Peaxi162Scf00632g00417, Peaxi162Scf00828g10023, Peaxi162Scf00299g00637, Peaxi162Scf00423g00020, Peaxi162Scf00074g01820, Peaxi162Scf00547g00067, Peaxi162Scf00264g00629, Peaxi162Scf00457g00044, Peaxi162Scf00128g00730, Peaxi162Scf00252g00220,
Peaxi162Scf00102g01739, Peaxi162Scf00160g01235, Peaxi162Scf00003g04711, Peaxi162Scf00825g00004, Peaxi162Scf00725g00056, Peaxi162Scf01004g00013, Peaxi162Scf00043g02312, Peaxi162Scf00375g00811, Peaxi162Scf00863g00003, Peaxi162Scf01160g00022, Peaxi162Scf00075g01932, Peaxi162Scf00071g01020, Peaxi162Scf00341g00032, Peaxi162Scf00085g00530, Peaxi162Scf00124g01738, Peaxi162Scf00158g00071, Peaxi162Scf00546g00007, Peaxi162Scf00096g01837, Peaxi162Scf01287g00009, Peaxi162Scf00264g00512, Peaxi162Scf00057g00149, Peaxi162Scf00021g00238, Peaxi162Scf00083g01313, Peaxi162Scf00036g00053, Peaxi162Scf00947g00027,
Peaxi162Scf00668g00049, Peaxi162Scf00531g00210, Peaxi162Scf00740g00517, Peaxi162Scf00314g00093, Peaxi162Scf00574g00092, Peaxi162Scf00003g01014, Peaxi162Scf00293g00816, Peaxi162Scf00563g00014, Peaxi162Scf00129g00239, Peaxi162Scf00815g00012, Peaxi162Scf00047g01621, Peaxi162Scf00171g00065, Peaxi162Scf00050g02418, Peaxi162Scf00395g00715, Peaxi162Scf00120g00412
